Riboflavin biosynthesis in Pedobacter terrae

Class: Cofactor biosynthesis. Proteins placed by automatic annotation (unreviewed entries).

Sub-pathway: 2-hydroxy-3-oxobutyl phosphate from D-ribulose 5-phosphate
Step 1 of 1: 3,4-dihydroxy-2-butanone-4-phosphate synthase (EC 4.1.99.12); GTP cyclohydrolase II (EC 3.5.4.25). Genes: ribBA (SAMN05421827_1234, A0A1G8BY16)
  D-ribulose 5-phosphate = (2S)-2-hydroxy-3-oxobutyl phosphate + formate + H(+) [RHEA:18457]
  GTP + 4 H2O = 2,5-diamino-6-hydroxy-4-(5-phosphoribosylamino)-pyrimidine + formate + 2 phosphate + 3 H(+) [RHEA:23704]

Sub-pathway: 5-amino-6-(D-ribitylamino)uracil from GTP
Step 2 of 4: diaminohydroxyphosphoribosylaminopyrimidine deaminase (EC 3.5.4.26); 5-amino-6-(5-phosphoribosylamino)uracil reductase (EC 1.1.1.193). Genes: SAMN05421827_101337 (A0A1G7NFU9)
  2,5-diamino-6-hydroxy-4-(5-phosphoribosylamino)-pyrimidine + H2O + H(+) = 5-amino-6-(5-phospho-D-ribosylamino)uracil + NH4(+) [RHEA:21868]
  5-amino-6-(5-phospho-D-ribitylamino)uracil + NADP(+) = 5-amino-6-(5-phospho-D-ribosylamino)uracil + NADPH + H(+) [RHEA:17845]

Sub-pathway: riboflavin from 2-hydroxy-3-oxobutyl phosphate and 5-amino-6-(D-ribitylamino)uracil
Step 1 of 2: 6,7-dimethyl-8-ribityllumazine synthase (EC 2.5.1.78). Genes: ribH (SAMN05421827_11116, A0A1G7X0Y7)
  (2S)-2-hydroxy-3-oxobutyl phosphate + 5-amino-6-(D-ribitylamino)uracil = 6,7-dimethyl-8-(1-D-ribityl)lumazine + phosphate + 2 H2O + H(+) [RHEA:26152]
